Organism: Homo sapiens

Components:
1. ZNF217 (Zinc finger protein 217, UniProt O75362)
2. ZNF516 (Zinc finger protein 516, UniProt Q92618)

hu.MAP: huMAP3_03575.1
Evidence: machine learning method evidence used in automatic assertion (ECO:0008004)

Complex: Predicted complex ZNF217-ZNF516
Complex Portal accession: CPX-17193